Organism: Paenibacillus albus. Proteins placed by automatic annotation (unreviewed entries).

Sub-pathway: ppGpp from GTP
Step 1 of 2: GTP diphosphokinase (EC 2.7.6.5). Genes: EJC50_23140 (A0A3Q8X7R1)
  GTP + ATP = guanosine 3'-diphosphate 5'-triphosphate + AMP [RHEA:22088]

Not placed at a step:
Other members. Genes: EJC50_22940 (A0A3Q8X7H5), EJC50_24435 (A0A3S9A9M4)

Pathway: ppGpp biosynthesis (purine metabolism) in Paenibacillus albus.
